A KEGG organism pathway
Organism: Micromonospora maris (Prokaryotes > Bacteria > Actinomycetota > Micromonospora)
The steps and any description are KEGG's general ones. This genome's genes are matched to them by orthology.

Reactions:
p-Tolualdehyde => Toluate. p-Tolualdehyde + NADP+ + H2O <=> Toluate + NADPH + H+ (R05289, EC 1.2.1.28). Catalysed by benzaldehyde dehydrogenase (NAD): VAB18032_19710.
2-Methylbenzaldehyde => o-Toluate. 2-Methylbenzaldehyde + NADP+ + H2O <=> o-Toluate + NADPH + H+ (R05663, EC 1.2.1.28). Catalysed by benzaldehyde dehydrogenase (NAD): VAB18032_19710.
3-Methylbenzaldehyde => m-Methylbenzoate. 3-Methylbenzaldehyde + NADP+ + H2O <=> m-Methylbenzoate + NADPH + H+ (R05664, EC 1.2.1.28). Catalysed by benzaldehyde dehydrogenase (NAD): VAB18032_19710.
p-Cumate => cis-2,3-Dihydroxy-2,3-dihydro-p-cumate. p-Cumate + Oxygen + NADH + H+ <=> cis-2,3-Dihydroxy-2,3-dihydro-p-cumate + NAD+ (R05247, EC 1.14.12.25). Catalysed by p-cumate 2,3-dioxygenase subunit alpha: VAB18032_10630; p-cumate 2,3-dioxygenase subunit beta: VAB18032_10635.
2-Hydroxy-2,4-pentadienoate => 4-Hydroxy-2-oxopentanoate. 2-Hydroxy-2,4-pentadienoate + H2O <=> 4-Hydroxy-2-oxopentanoate (R02601, EC 4.2.1.80). Catalysed by 2-keto-4-pentenoate hydratase: VAB18032_28756, VAB18032_17795.
4-Hydroxy-2-oxopentanoate => Pyruvate + Acetaldehyde. Acetaldehyde + Pyruvate <=> 4-Hydroxy-2-oxopentanoate (R00750, EC 4.1.3.39). Catalysed by 4-hydroxy 2-oxovalerate aldolase: VAB18032_17785, VAB18032_28746.
Acetaldehyde <=> Acetyl-CoA. Acetaldehyde + CoA + NAD+ <=> Acetyl-CoA + NADH + H+ (R00228, EC 1.2.1.10). Catalysed by acetaldehyde dehydrogenase: VAB18032_17790, VAB18032_28751.
2-Hydroxy-5-methyl-cis,cis-muconic semialdehyde => 2-Hydroxy-5-methyl-cis,cis-muconate. 2-Hydroxy-5-methyl-cis,cis-muconic semialdehyde + NAD+ + H2O <=> 2-Hydroxy-5-methyl-cis,cis-muconate + NADH + H+ (R05353, EC 1.2.1.85). Catalysed by aminomuconate-semialdehyde/2-hydroxymuconate-6-semialdehyde dehydrogenase: VAB18032_17800, VAB18032_28761.
2-Oxo-5-methyl-cis-muconate => 2-Hydroxy-cis-hex-2,4-dienoate. 2-Oxo-5-methyl-cis-muconate <=> 2-Hydroxy-cis-hex-2,4-dienoate + CO2 (R05374, EC 4.1.1.77). Catalysed by 2-oxo-3-hexenedioate decarboxylase: VAB18032_17780, VAB18032_28741.
2-Hydroxy-5-methyl-cis,cis-muconic semialdehyde => 2-Hydroxy-cis-hex-2,4-dienoate. 2-Hydroxy-5-methyl-cis,cis-muconic semialdehyde + H2O <=> Formate + 2-Hydroxy-cis-hex-2,4-dienoate (R05865, EC 3.7.1.9). Catalysed by 2-hydroxymuconate-semialdehyde hydrolase: VAB18032_17465.

This pathway is Xylene degradation - Micromonospora maris.
KEGG pathway vma00622
Class: Metabolism > Xenobiotics biodegradation and metabolism
